Organism: Chroococcidiopsis thermalis PCC 7203. Proteins placed by automatic annotation (unreviewed entries).

Sub-pathway: 2-oxobutanoate from L-threonine
Step 1 of 1: threonine ammonia-lyase (EC 4.3.1.19). Genes: ilvA (Chro_1364, K9TWF1)
  L-threonine = 2-oxobutanoate + NH4(+) [RHEA:22108]

Sub-pathway: 2-oxobutanoate from pyruvate
Step 1 of 3: (R)-citramalate synthase (EC 2.3.3.21). Genes: Chro_4179 (K9U4L9)
  pyruvate + acetyl-CoA + H2O = (3R)-citramalate + CoA + H(+) [RHEA:19045]

Sub-pathway: L-isoleucine from 2-oxobutanoate
Step 1 of 4: acetolactate synthase (EC 2.2.1.6). Genes: Chro_2326 (K9TYD0), Chro_4779 (K9U7E1)
  2 pyruvate + H(+) = (2S)-2-acetolactate + CO2 [RHEA:25249]
Step 2 of 4: ketol-acid reductoisomerase (NADP(+)) (EC 1.1.1.86); ketol-acid reductoisomerase [NAD(P)(+)] (EC 1.1.1.383). Genes: ilvC (Chro_5294, K9U888)
  (2R)-2,3-dihydroxy-3-methylbutanoate + NADP(+) = (2S)-2-acetolactate + NADPH + H(+) [RHEA:22068]
  (2R,3R)-2,3-dihydroxy-3-methylpentanoate + NADP(+) = (S)-2-ethyl-2-hydroxy-3-oxobutanoate + NADPH + H(+) [RHEA:13493]
Step 3 of 4: dihydroxy-acid dehydratase (EC 4.2.1.9). Genes: ilvD (Chro_4183, K9U3B3)
  (2R,3R)-2,3-dihydroxy-3-methylpentanoate = (S)-3-methyl-2-oxopentanoate + H2O [RHEA:27694]
  (2R)-2,3-dihydroxy-3-methylbutanoate = 3-methyl-2-oxobutanoate + H2O [RHEA:24809]
Step 4 of 4: branched-chain-amino-acid transaminase (EC 2.6.1.42). Genes: ilvE (Chro_0093, K9TSX3)
  L-leucine + 2-oxoglutarate = 4-methyl-2-oxopentanoate + L-glutamate [RHEA:18321]
  L-valine + 2-oxoglutarate = 3-methyl-2-oxobutanoate + L-glutamate [RHEA:24813]
  L-isoleucine + 2-oxoglutarate = (S)-3-methyl-2-oxopentanoate + L-glutamate [RHEA:24801]

Pathway: L-isoleucine biosynthesis (amino-acid biosynthesis) in Chroococcidiopsis thermalis PCC 7203.
